Organism: Saccharomonospora amisosensis. Proteins placed by automatic annotation (unreviewed entries).

Member: purine-nucleoside phosphorylase (EC 2.4.2.1). Genes: FHU38_004404 (A0A7X5UTV3)
  a purine 2'-deoxy-D-ribonucleoside + phosphate = a purine nucleobase + 2-deoxy-alpha-D-ribose 1-phosphate [RHEA:36431]

Pathway: purine nucleoside salvage (purine metabolism) in Saccharomonospora amisosensis.
